Phosphatidylglycerol biosynthesis in Clostridium muellerianum

Class: Phospholipid metabolism. Proteins placed by automatic annotation (unreviewed entries).

Sub-pathway: phosphatidylglycerol from CDP-diacylglycerol
Step 1 of 2: CDP-diacylglycerol--glycerol-3-phosphate 1-phosphatidyltransferase (EC 2.7.8.5). Genes: pgsA (HBE96_24315, A0A7Y0ELN3)
  a CDP-1,2-diacyl-sn-glycerol + sn-glycerol 3-phosphate = a 1,2-diacyl-sn-glycero-3-phospho-(1'-sn-glycero-3'-phosphate) + CMP + H(+) [RHEA:12593]

Not placed at a step:
Other members. Genes: HBE96_03865 (A0A7Y0EEA5)
